Pyrimidine metabolism - Dyella stictolepturae 20L07
KEGG pathway dsg00240
Organism: Dyella stictolepturae 20L07 (Prokaryotes > Bacteria > other Gammaproteobacteria > Lysobacterales)
Genes are placed on KEGG's reference pathway by orthology. The organism may not use every step.
Only part of this genome's gene assignments is listed here.
Class: Metabolism > Nucleotide metabolism

Reactions:
  L-Glutamine => Carbamoyl phosphate. 2 ATP + L-Glutamine + HCO3- + H2O <=> 2 ADP + Orthophosphate + L-Glutamate + Carbamoyl phosphate (R00575, EC 6.3.5.5). Catalysed by carbamoyl-phosphate synthase large subunit: carB (ACQZ29_06545).
  Orotate + 5-Phospho-alpha-D-ribose 1-diphosphate <=> Orotidine 5'-phosphate. Orotidine 5'-phosphate + Diphosphate <=> Orotate + 5-Phospho-alpha-D-ribose 1-diphosphate (R01870, EC 2.4.2.10). Catalysed by orotate phosphoribosyltransferase: pyrE (ACQZ29_18540).
  dTMP => dTDP. ATP + dTMP <=> ADP + dTDP (R02094, EC 2.7.4.9). Catalysed by dTMP kinase: tmk (ACQZ29_06125).
  dUMP => dUDP. ATP + dUMP <=> ADP + dUDP (R02098, EC 2.7.4.9). Catalysed by dTMP kinase: tmk.
  dTTP => dTMP. dTTP + H2O <=> dTMP + Diphosphate (R11323, EC 3.6.1.9). Catalysed by nucleoside triphosphate diphosphatase: mazG (ACQZ29_02475).
  UTP => UMP. UTP + H2O <=> UMP + Diphosphate (R00662, EC 3.6.1.9). Catalysed by nucleoside triphosphate diphosphatase: mazG.
  CTP => CMP. CTP + H2O <=> CMP + Diphosphate (R00515, EC 3.6.1.9). Catalysed by nucleoside triphosphate diphosphatase: mazG.
  dCTP => dUTP. dCTP + H2O <=> dUTP + Ammonia (R02325, EC 3.5.4.13). Catalysed by dCTP deaminase: dcd (ACQZ29_11065).
